# Cytoskeleton organisation > microtubular network > microtubule Tubulin heterodimer formation > CCT-interacting tubulin folding cofactor (PLP3)

Organism: Triticum turgidum
Source: MapMan bin assignment (PLAZA 5.0)

Genes assigned to this bin (2):
- TRITD7Bv1G016020
- TRITD7Av1G042300

Identifier: 20.1.2.3
Parent bin: Cytoskeleton organisation > microtubular network > microtubule Tubulin heterodimer formation
